Organism: Streptococcus merionis. Proteins placed by automatic annotation (unreviewed entries).

Sub-pathway: IMP from 5-formamido-1-(5-phospho-D-ribosyl)imidazole-4-carboxamide
Step 1 of 1: IMP cyclohydrolase (EC 3.5.4.10); phosphoribosylaminoimidazolecarboxamide formyltransferase (EC 2.1.2.3). Genes: purH (SAMEA4412692_02017, A0A239SZ98)
  IMP + H2O = 5-formamido-1-(5-phospho-D-ribosyl)imidazole-4-carboxamide [RHEA:18445]
  (6R)-10-formyltetrahydrofolate + 5-amino-1-(5-phospho-beta-D-ribosyl)imidazole-4-carboxamide = 5-formamido-1-(5-phospho-D-ribosyl)imidazole-4-carboxamide + (6S)-5,6,7,8-tetrahydrofolate [RHEA:22192]

Sub-pathway: N(1)-(5-phospho-D-ribosyl)glycinamide from 5-phospho-alpha-D-ribose 1-diphosphate
Step 1 of 2: amidophosphoribosyltransferase (EC 2.4.2.14). Genes: purF (SAMEA4412692_02011, A0A239T1V7)
  5-phospho-beta-D-ribosylamine + L-glutamate + diphosphate = 5-phospho-alpha-D-ribose 1-diphosphate + L-glutamine + H2O [RHEA:14905]
Step 2 of 2: phosphoribosylamine--glycine ligase (EC 6.3.4.13). Genes: purD (SAMEA4412692_02022, A0A239SZE2)
  5-phospho-beta-D-ribosylamine + glycine + ATP = N(1)-(5-phospho-beta-D-ribosyl)glycinamide + ADP + phosphate + H(+) [RHEA:17453]

Sub-pathway: N(2)-formyl-N(1)-(5-phospho-D-ribosyl)glycinamide from N(1)-(5-phospho-D-ribosyl)glycinamide (10-formyl THF route)
Step 1 of 1: phosphoribosylglycinamide formyltransferase 1 (EC 2.1.2.2). Genes: purN (SAMEA4412692_02013, A0A239SZH6)
  N(1)-(5-phospho-beta-D-ribosyl)glycinamide + (6R)-10-formyltetrahydrofolate = N(2)-formyl-N(1)-(5-phospho-beta-D-ribosyl)glycinamide + (6S)-5,6,7,8-tetrahydrofolate + H(+) [RHEA:15053]

Sub-pathway: 5-amino-1-(5-phospho-D-ribosyl)imidazole from N(2)-formyl-N(1)-(5-phospho-D-ribosyl)glycinamide
Step 2 of 2: phosphoribosylformylglycinamidine cyclo-ligase (EC 6.3.3.1). Genes: purM (SAMEA4412692_02012, A0A239SZ89)
  2-formamido-N(1)-(5-O-phospho-beta-D-ribosyl)acetamidine + ATP = 5-amino-1-(5-phospho-beta-D-ribosyl)imidazole + ADP + phosphate + H(+) [RHEA:23032]

Sub-pathway: 5-amino-1-(5-phospho-D-ribosyl)imidazole-4-carboxylate from 5-amino-1-(5-phospho-D-ribosyl)imidazole (N5-CAIR route)
Step 1 of 2: 5-(carboxyamino)imidazole ribonucleotide synthase (EC 6.3.4.18). Genes: purK (SAMEA4412692_02024, A0A239T1L8)
  5-amino-1-(5-phospho-beta-D-ribosyl)imidazole + hydrogencarbonate + ATP = 5-carboxyamino-1-(5-phospho-D-ribosyl)imidazole + ADP + phosphate + 2 H(+) [RHEA:19317]
Step 2 of 2: 5-(carboxyamino)imidazole ribonucleotide mutase (EC 5.4.99.18). Genes: purE (SAMEA4412692_02023, A0A239T038)
  5-carboxyamino-1-(5-phospho-D-ribosyl)imidazole + H(+) = 5-amino-1-(5-phospho-D-ribosyl)imidazole-4-carboxylate [RHEA:13193]

Sub-pathway: 5-amino-1-(5-phospho-D-ribosyl)imidazole-4-carboxamide from 5-amino-1-(5-phospho-D-ribosyl)imidazole-4-carboxylate
Step 1 of 2: phosphoribosylaminoimidazolesuccinocarboxamide synthase (EC 6.3.2.6). Genes: purC (SAMEA4412692_02009, A0A239T006)
  5-amino-1-(5-phospho-D-ribosyl)imidazole-4-carboxylate + L-aspartate + ATP = (2S)-2-[5-amino-1-(5-phospho-beta-D-ribosyl)imidazole-4-carboxamido]succinate + ADP + phosphate + 2 H(+) [RHEA:22628]
Step 2 of 2: adenylosuccinate lyase (EC 4.3.2.2). Genes: purB (SAMEA4412692_02029, A0A239T049)
  N(6)-(1,2-dicarboxyethyl)-AMP = fumarate + AMP [RHEA:16853]
  (2S)-2-[5-amino-1-(5-phospho-beta-D-ribosyl)imidazole-4-carboxamido]succinate = 5-amino-1-(5-phospho-beta-D-ribosyl)imidazole-4-carboxamide + fumarate [RHEA:23920]

Pathway: IMP biosynthesis via de novo pathway (purine metabolism) in Streptococcus merionis.
